D-ribose degradation in Priestia megaterium QM B1551

Class: Carbohydrate metabolism. Proteins placed by automatic annotation (unreviewed entries).

Sub-pathway: D-ribose 5-phosphate from beta-D-ribopyranose
Step 1 of 2: D-ribose pyranase (EC 5.4.99.62). Genes: rbsD (BMQ_0923, D5E272)
  beta-D-ribopyranose = beta-D-ribofuranose [RHEA:25432]
Step 2 of 2: ribokinase (EC 2.7.1.15). Genes: rbsK (BMQ_0922, D5E271)
  D-ribose + ATP = D-ribose 5-phosphate + ADP + H(+) [RHEA:13697]
